IBSP
Organism: Callithrix jacchus

Receptors in cell-cell communication lists:
1. ITGAV: listed by ConnectomeDB2025; inferred from the human pair; PMID 9699501
2. ITGB3: listed by ConnectomeDB2025; inferred from the human pair; PMID 9699501
3. ITGB5: listed by ConnectomeDB2025; inferred from the human pair; PMID 9699501